Pathway: Streptomycin biosynthesis - Oligella urethralis
KEGG pathway our00521
Organism: Oligella urethralis (Prokaryotes > Bacteria > Betaproteobacteria > Oligella)
Projected from a reference pathway through KEGG orthologs, so not all of it need apply to this organism.
Class: Metabolism > Biosynthesis of other secondary metabolites

Streptomycin is an aminocyclitol-aminoglycoside antibiotic produced by Streptomyces griseus. Streptomycin consists of aminocyclitol (streptidine), 6-deoxyhexose (streptose), and N-methyl-L-glucosamine moieties, which are formed by independent biosynthetic pathways. All of the moieties are derived from D-glucose. The streptidine moiety is synthesized via myo-inositol, which is then oxidized at C-1 and transaminated to give scyllo-inosamine. After phosphorylation, the compound is transamidinated by arginine. The same procedure is repeated at the C-3 position. The streptose moiety is made from D-glucose via a dTDP-glucose pathway. The exact biosynthetic route for the N-methyl-L-glucosamine moiety is unknown, though the biosynthetic gene cluster have been proposed.

dTDP-L-Rha biosynthesis, Glc-1P => dTDP-L-Rha (module M00793, partly present)
1) D-Glucose 1-phosphate => dTDP-glucose. Reaction R02328. No gene is listed for this step.
2) dTDP-glucose => dTDP-4-oxo-6-deoxy-D-glucose. dTDP-glucose <=> dTDP-4-oxo-6-deoxy-D-glucose + H2O (R06513, EC 4.2.1.46). Catalysed by dTDP-glucose 4,6-dehydratase: rfbB (CEQ07_00405).
3) dTDP-4-oxo-6-deoxy-D-glucose <=> dTDP-4-dehydro-beta-L-rhamnose (R06514, EC 5.1.3.13). Catalysed by dTDP-4-dehydrorhamnose 3,5-epimerase: rfbC (CEQ07_00410).
4) dTDP-4-dehydro-beta-L-rhamnose => dTDP-L-rhamnose. dTDP-L-rhamnose + NADP+ <=> dTDP-4-dehydro-beta-L-rhamnose + NADPH + H+ (R02777, EC 1.1.1.133). Catalysed by dTDP-4-dehydrorhamnose reductase: rfbD (CEQ07_00385).

Further reactions
- D-Glucose 1-phosphate <=> D-Glucose 6-phosphate (R08639, EC 5.4.2.2). Catalysed by phosphomannomutase / phosphoglucomutase: CEQ07_09705.
- 1D-myo-Inositol 3-phosphate => myo-Inositol. 1D-myo-Inositol 3-phosphate + H2O <=> myo-Inositol + Orthophosphate (R01187, EC 3.1.3.25). Catalysed by myo-inositol-1(or 4)-monophosphatase: CEQ07_02355, CEQ07_07770.
